LPS lipid A biosynthesis in Schinkia azotoformans LMG 9581

Class: Bacterial outer membrane biogenesis. Proteins placed by automatic annotation (unreviewed entries).

Member: UDP-N-acetylglucosamine diphosphorylase (EC 2.7.7.23); glucosamine-1-phosphate N-acetyltransferase (EC 2.3.1.157). Genes: glmU (BAZO_20778, K6D3P0)
  N-acetyl-alpha-D-glucosamine 1-phosphate + UTP + H(+) = UDP-N-acetyl-alpha-D-glucosamine + diphosphate [RHEA:13509]
  alpha-D-glucosamine 1-phosphate + acetyl-CoA = N-acetyl-alpha-D-glucosamine 1-phosphate + CoA + H(+) [RHEA:13725]
